Phosphatidylserine biosynthesis in Ramazzottius varieornatus

Class: Phospholipid metabolism. Proteins placed by automatic annotation (unreviewed entries).

Member: L-serine-phosphatidylethanolamine phosphatidyltransferase (EC 2.7.8.29). Genes: RvY_15157 (RvY_15157-1, A0A1D1W231)
  a 1,2-diacyl-sn-glycero-3-phosphoethanolamine + L-serine = a 1,2-diacyl-sn-glycero-3-phospho-L-serine + ethanolamine [RHEA:27606]
  1-octadecanoyl-2-(9Z-octadecenoyl)-sn-glycero-3-phosphoethanolamine + L-serine = 1-octadecanoyl-2-(9Z-octadecenoyl)-sn-glycero-3-phospho-L-serine + ethanolamine [RHEA:40795]
  1-(1Z-octadecenyl)-2-(4Z,7Z,10Z,13Z,16Z,19Z-docosahexaenoyl)-sn-glycero-3-phosphoethanolamine + L-serine = 1-(1Z-octadecenyl)-2-(4Z,7Z,10Z,13Z,16Z,19Z-docosahexaenoyl)-sn-glycero-3-phospho-L-serine + ethanolamine [RHEA:41496]
  1-octadecanoyl-2-(5Z,8Z,11Z,14Z)-eicosatetraenoyl-sn-glycero-3-phosphoethanolamine + L-serine = 1-octadecanoyl-2-(5Z,8Z,11Z,14Z)-eicosatetraenoyl-sn-glycero-3-phosphoserine + ethanolamine [RHEA:41500]
  1-hexadecanoyl-2-(9Z-octadecenoyl)-sn-glycero-3-phosphoethanolamine + L-serine = 1-hexadecanoyl-2-(9Z-octadecenoyl)-sn-glycero-3-phospho-L-serine + ethanolamine [RHEA:41484]
  1-octadecanoyl-2-(4Z,7Z,10Z,13Z,16Z,19Z-docosahexaenoyl)-sn-glycero-3-phosphoethanolamine + L-serine = 1-octadecanoyl-2-(4Z,7Z,10Z,13Z,16Z,19Z-docosahexaenoyl)-sn-glycero-3-phosphoserine + ethanolamine [RHEA:41492]
  1-(1Z-octadecenyl)-2-(9Z-octadecenoyl)-sn-glycero-3-phosphoethanolamine + L-serine = 1-(1Z-octadecenyl)-2-(9Z-octadecenoyl)-sn-glycero-3-phospho-L-serine + ethanolamine [RHEA:41600]
  1-(1Z-octadecenyl)-2-(5Z,8Z,11Z,14Z- eicosatetraenoyl)-sn-glycero-3-phosphoethanolamine + L-serine = 1-(1Z-octadecenyl)-2-(5Z,8Z,11Z,14Z-eicosatetraenoyl)-sn-glycero-3-phospho-L-serine + ethanolamine [RHEA:41604]
  1-hexadecanoyl-2-(4Z,7Z,10Z,13Z,16Z,19Z-docosahexaenoyl)-sn-glycero-3-phosphoethanolamine + L-serine = 1-hexadecanoyl-2-(4Z,7Z,10Z,13Z,16Z,19Z-docosahexaenoyl)-sn-glycero-3-phosphoserine + ethanolamine [RHEA:41488]
Member: L-serine-phosphatidylethanolamine phosphatidyltransferase (EC 2.7.8.29). Genes: RvY_09082-1 (RvY_09082, A0A1D1VG23)
  a 1,2-diacyl-sn-glycero-3-phosphoethanolamine + L-serine = a 1,2-diacyl-sn-glycero-3-phospho-L-serine + ethanolamine [RHEA:27606]
  1-hexadecanoyl-2-(9Z-octadecenoyl)-sn-glycero-3-phosphoethanolamine + L-serine = 1-hexadecanoyl-2-(9Z-octadecenoyl)-sn-glycero-3-phospho-L-serine + ethanolamine [RHEA:41484]
  1-octadecanoyl-2-(5Z,8Z,11Z,14Z)-eicosatetraenoyl-sn-glycero-3-phosphoethanolamine + L-serine = 1-octadecanoyl-2-(5Z,8Z,11Z,14Z)-eicosatetraenoyl-sn-glycero-3-phosphoserine + ethanolamine [RHEA:41500]
  1-(1Z-octadecenyl)-2-(9Z-octadecenoyl)-sn-glycero-3-phosphoethanolamine + L-serine = 1-(1Z-octadecenyl)-2-(9Z-octadecenoyl)-sn-glycero-3-phospho-L-serine + ethanolamine [RHEA:41600]
  1-(1Z-octadecenyl)-2-(4Z,7Z,10Z,13Z,16Z,19Z-docosahexaenoyl)-sn-glycero-3-phosphoethanolamine + L-serine = 1-(1Z-octadecenyl)-2-(4Z,7Z,10Z,13Z,16Z,19Z-docosahexaenoyl)-sn-glycero-3-phospho-L-serine + ethanolamine [RHEA:41496]
  1-octadecanoyl-2-(9Z-octadecenoyl)-sn-glycero-3-phosphoethanolamine + L-serine = 1-octadecanoyl-2-(9Z-octadecenoyl)-sn-glycero-3-phospho-L-serine + ethanolamine [RHEA:40795]
  1-(1Z-octadecenyl)-2-(5Z,8Z,11Z,14Z- eicosatetraenoyl)-sn-glycero-3-phosphoethanolamine + L-serine = 1-(1Z-octadecenyl)-2-(5Z,8Z,11Z,14Z-eicosatetraenoyl)-sn-glycero-3-phospho-L-serine + ethanolamine [RHEA:41604]
  1-hexadecanoyl-2-(4Z,7Z,10Z,13Z,16Z,19Z-docosahexaenoyl)-sn-glycero-3-phosphoethanolamine + L-serine = 1-hexadecanoyl-2-(4Z,7Z,10Z,13Z,16Z,19Z-docosahexaenoyl)-sn-glycero-3-phosphoserine + ethanolamine [RHEA:41488]
  1-octadecanoyl-2-(4Z,7Z,10Z,13Z,16Z,19Z-docosahexaenoyl)-sn-glycero-3-phosphoethanolamine + L-serine = 1-octadecanoyl-2-(4Z,7Z,10Z,13Z,16Z,19Z-docosahexaenoyl)-sn-glycero-3-phosphoserine + ethanolamine [RHEA:41492]
Member: L-serine-phosphatidylethanolamine phosphatidyltransferase (EC 2.7.8.29). Genes: RvY_15157 (RvY_15157-2, A0A1D1VTX8)
  a 1,2-diacyl-sn-glycero-3-phosphoethanolamine + L-serine = a 1,2-diacyl-sn-glycero-3-phospho-L-serine + ethanolamine [RHEA:27606]
  1-(1Z-octadecenyl)-2-(9Z-octadecenoyl)-sn-glycero-3-phosphoethanolamine + L-serine = 1-(1Z-octadecenyl)-2-(9Z-octadecenoyl)-sn-glycero-3-phospho-L-serine + ethanolamine [RHEA:41600]
  1-(1Z-octadecenyl)-2-(4Z,7Z,10Z,13Z,16Z,19Z-docosahexaenoyl)-sn-glycero-3-phosphoethanolamine + L-serine = 1-(1Z-octadecenyl)-2-(4Z,7Z,10Z,13Z,16Z,19Z-docosahexaenoyl)-sn-glycero-3-phospho-L-serine + ethanolamine [RHEA:41496]
  1-hexadecanoyl-2-(9Z-octadecenoyl)-sn-glycero-3-phosphoethanolamine + L-serine = 1-hexadecanoyl-2-(9Z-octadecenoyl)-sn-glycero-3-phospho-L-serine + ethanolamine [RHEA:41484]
  1-octadecanoyl-2-(5Z,8Z,11Z,14Z)-eicosatetraenoyl-sn-glycero-3-phosphoethanolamine + L-serine = 1-octadecanoyl-2-(5Z,8Z,11Z,14Z)-eicosatetraenoyl-sn-glycero-3-phosphoserine + ethanolamine [RHEA:41500]
  1-(1Z-octadecenyl)-2-(5Z,8Z,11Z,14Z- eicosatetraenoyl)-sn-glycero-3-phosphoethanolamine + L-serine = 1-(1Z-octadecenyl)-2-(5Z,8Z,11Z,14Z-eicosatetraenoyl)-sn-glycero-3-phospho-L-serine + ethanolamine [RHEA:41604]
  1-octadecanoyl-2-(9Z-octadecenoyl)-sn-glycero-3-phosphoethanolamine + L-serine = 1-octadecanoyl-2-(9Z-octadecenoyl)-sn-glycero-3-phospho-L-serine + ethanolamine [RHEA:40795]
  1-hexadecanoyl-2-(4Z,7Z,10Z,13Z,16Z,19Z-docosahexaenoyl)-sn-glycero-3-phosphoethanolamine + L-serine = 1-hexadecanoyl-2-(4Z,7Z,10Z,13Z,16Z,19Z-docosahexaenoyl)-sn-glycero-3-phosphoserine + ethanolamine [RHEA:41488]
  1-octadecanoyl-2-(4Z,7Z,10Z,13Z,16Z,19Z-docosahexaenoyl)-sn-glycero-3-phosphoethanolamine + L-serine = 1-octadecanoyl-2-(4Z,7Z,10Z,13Z,16Z,19Z-docosahexaenoyl)-sn-glycero-3-phosphoserine + ethanolamine [RHEA:41492]
